MapMan bin: Cell wall organisation > hemicellulose
Species: Secale cereale
Database: MapMan bin assignment (PLAZA 5.0)
Identifier: 21.2
Parent bin: Cell wall organisation
Child terms with annotated genes: Cell wall organisation > hemicellulose > xyloglucan (56); Cell wall organisation > hemicellulose > xylan (73); Cell wall organisation > hemicellulose > heteromannan (48); Cell wall organisation > hemicellulose > mixed-linked glucan (17); Cell wall organisation > hemicellulose > arabinogalactan (25)

Cell wall organisation > hemicellulose > xyloglucan (56):
- GWHGASIY040040
- GWHGASIY033411
- GWHGASIY010025
- GWHGASIY016087
- GWHGASIY030069
- GWHGASIY024013
- GWHGASIY031936
- GWHGASIY035182
- GWHGASIY018976
- GWHGASIY024015
- GWHGASIY021076
- GWHGASIY020797
- GWHGASIY009654
- GWHGASIY021073
- GWHGASIY037597
- GWHGASIY027281
- GWHGASIY012356
- GWHGASIY027529
- GWHGASIY016876
- GWHGASIY038829
- GWHGASIY021077
- GWHGASIY002491
- GWHGASIY021080
- GWHGASIY012643
- GWHGASIY007543
- GWHGASIY021847
- GWHGASIY004318
- GWHGASIY021074
- GWHGASIY038863
- GWHGASIY033375
- GWHGASIY033380
- GWHGASIY028485
- GWHGASIY033377
- GWHGASIY033368
- GWHGASIY043259
- GWHGASIY026026
- GWHGASIY010287
- GWHGASIY012402
- GWHGASIY025328
- GWHGASIY033383
- GWHGASIY028263
- GWHGASIY010286
- GWHGASIY026027
- GWHGASIY034746
- GWHGASIY016877
- GWHGASIY039888
- GWHGASIY033410
- GWHGASIY038068
- GWHGASIY040583
- GWHGASIY040350
- GWHGASIY039157
- GWHGASIY019583
- GWHGASIY028481
- GWHGASIY025555
- GWHGASIY021075
- GWHGASIY004074

Cell wall organisation > hemicellulose > xylan (73):
GWHGASIY000024 GWHGASIY000684 GWHGASIY001801 GWHGASIY003091 GWHGASIY003099 GWHGASIY003353 GWHGASIY003389 GWHGASIY004346 GWHGASIY004456 GWHGASIY004682 GWHGASIY004986 GWHGASIY005356 GWHGASIY005383 GWHGASIY006118 GWHGASIY006119 GWHGASIY006157 GWHGASIY006688 GWHGASIY006790 GWHGASIY006965 GWHGASIY008674 GWHGASIY009807 GWHGASIY009874 GWHGASIY010891 GWHGASIY011450 GWHGASIY012735
GWHGASIY012866 GWHGASIY012871 GWHGASIY013888 GWHGASIY014126 GWHGASIY015017 GWHGASIY015763 GWHGASIY015899 GWHGASIY016834 GWHGASIY017092 GWHGASIY017773 GWHGASIY017775 GWHGASIY017781 GWHGASIY018032 GWHGASIY018126 GWHGASIY018404 GWHGASIY018809 GWHGASIY018815 GWHGASIY019835 GWHGASIY020434 GWHGASIY020750 GWHGASIY024012 GWHGASIY024680 GWHGASIY025251 GWHGASIY025542 GWHGASIY025565
GWHGASIY027199 GWHGASIY027370 GWHGASIY028794 GWHGASIY028796 GWHGASIY028798 GWHGASIY028799 GWHGASIY029654 GWHGASIY029655 GWHGASIY030334 GWHGASIY033200 GWHGASIY036031 GWHGASIY036070 GWHGASIY037498 GWHGASIY038746 GWHGASIY038770 GWHGASIY038823 GWHGASIY038830 GWHGASIY038910 GWHGASIY040193 GWHGASIY040933 GWHGASIY041818 GWHGASIY042222 GWHGASIY042616

Cell wall organisation > hemicellulose > heteromannan (48):
GWHGASIY000120, GWHGASIY001629, GWHGASIY002441, GWHGASIY006801, GWHGASIY007200, GWHGASIY007201, GWHGASIY009454, GWHGASIY011642, GWHGASIY012485, GWHGASIY012502, GWHGASIY015043, GWHGASIY015438, GWHGASIY015439, GWHGASIY015795, GWHGASIY015809, GWHGASIY020472, GWHGASIY020858, GWHGASIY021416, GWHGASIY022452, GWHGASIY024897, GWHGASIY025481, GWHGASIY026889, GWHGASIY026961, GWHGASIY030103, GWHGASIY030478,
GWHGASIY030980, GWHGASIY031615, GWHGASIY032775, GWHGASIY033501, GWHGASIY033503, GWHGASIY033504, GWHGASIY033513, GWHGASIY034828, GWHGASIY034836, GWHGASIY035027, GWHGASIY035028, GWHGASIY037063, GWHGASIY037359, GWHGASIY037444, GWHGASIY037449, GWHGASIY038736, GWHGASIY039367, GWHGASIY039368, GWHGASIY039775, GWHGASIY040142, GWHGASIY040358, GWHGASIY040360, GWHGASIY043443

Cell wall organisation > hemicellulose > mixed-linked glucan (17):
- GWHGASIY012170
- GWHGASIY007827
- GWHGASIY008959
- GWHGASIY007825
- GWHGASIY008895
- GWHGASIY012160
- GWHGASIY004693
- GWHGASIY007829
- GWHGASIY007828
- GWHGASIY007824
- GWHGASIY039368
- GWHGASIY036222
- GWHGASIY001356
- GWHGASIY012161
- GWHGASIY039367
- GWHGASIY008923
- GWHGASIY007836

Cell wall organisation > hemicellulose > arabinogalactan (25):
GWHGASIY000733 GWHGASIY001655 GWHGASIY001764 GWHGASIY003501 GWHGASIY004336 GWHGASIY008465 GWHGASIY010227 GWHGASIY011331 GWHGASIY016088 GWHGASIY016733 GWHGASIY016887 GWHGASIY022165 GWHGASIY025318 GWHGASIY026220 GWHGASIY026432 GWHGASIY031298 GWHGASIY031310 GWHGASIY031956 GWHGASIY036993 GWHGASIY038007 GWHGASIY039517 GWHGASIY039780 GWHGASIY041052 GWHGASIY043203 GWHGASIY043398
